One carbon pool by folate - Escherichia ruysiae
KEGG pathway eruy00670
Organism: Escherichia ruysiae (Prokaryotes > Bacteria > Enterobacteria > Escherichia)
Projected from a reference pathway through KEGG orthologs, so not all of it need apply to this organism.
Class: Metabolism > Metabolism of cofactors and vitamins

C1-unit interconversion, prokaryotes (module M00140, partly present)
1. Tetrahydrofolate <=> 5,10-Methylenetetrahydrofolate. 5,10-Methylenetetrahydrofolate + Glycine + H2O <=> Tetrahydrofolate + L-Serine (R00945, EC 2.1.2.1). Catalysed by glycine hydroxymethyltransferase: glyA (OSH18_18805).
2. 5,10-Methylenetetrahydrofolate <=> 5,10-Methenyltetrahydrofolate. 5,10-Methylenetetrahydrofolate + NADP+ <=> 5,10-Methenyltetrahydrofolate + NADPH (R01220, EC 1.5.1.5). Catalysed by methylenetetrahydrofolate dehydrogenase (NADP+) / methenyltetrahydrofolate cyclohydrolase: folD (OSH18_06830).
3. 5,10-Methenyltetrahydrofolate <=> 10-Formyltetrahydrofolate. 5,10-Methenyltetrahydrofolate + H2O <=> 10-Formyltetrahydrofolate + H+ (R01655, EC 3.5.4.9). Catalysed by methylenetetrahydrofolate dehydrogenase (NADP+) / methenyltetrahydrofolate cyclohydrolase: folD.
4. 10-Formyltetrahydrofolate <=> Tetrahydrofolate. Reaction R00943. No gene is listed for this step.

Further reactions
  5-Methyltetrahydrofolate <=> Tetrahydrofolate. 5-Methyltetrahydrofolate + L-Homocysteine <=> Tetrahydrofolate + L-Methionine (R00946, EC 2.1.1.13). Catalysed by 5-methyltetrahydrofolate--homocysteine methyltransferase: metH (OSH18_14425).
  Tetrahydrofolate <=> 5,10-Methylenetetrahydrofolate. [Protein]-S8-aminomethyldihydrolipoyllysine + Tetrahydrofolate <=> Dihydrolipoylprotein + 5,10-Methylenetetrahydrofolate + Ammonia (R04125, EC 2.1.2.10). Catalysed by glycine cleavage system T protein (aminomethyltransferase): gcvT (OSH18_17280).
  5,10-Methylenetetrahydrofolate <=> Dihydrofolate. dUMP + 5,10-Methylenetetrahydrofolate <=> Dihydrofolate + dTMP (R02101, EC 2.1.1.45). Catalysed by thymidylate synthase: thyA (OSH18_17615).
  Dihydrofolate <=> Tetrahydrofolate. Tetrahydrofolate + NAD+ <=> Dihydrofolate + NADH + H+ (R00936, EC 1.5.1.3). Catalysed by dihydrofolate reductase: folA (OSH18_09365); dihydromonapterin reductase / dihydrofolate reductase: folM (OSH18_02745); dihydrofolate reductase (trimethoprim resistance protein): dfrA1 (OSH18_20975).
  Dihydrofolate <=> Tetrahydrofolate. Tetrahydrofolate + NADP+ <=> Dihydrofolate + NADPH + H+ (R00939, EC 1.5.1.3). Catalysed by dihydrofolate reductase: folA; dihydromonapterin reductase / dihydrofolate reductase: folM; dihydrofolate reductase (trimethoprim resistance protein): dfrA1.
  5,10-Methylenetetrahydrofolate => 5-Methyltetrahydrofolate. 5-Methyltetrahydrofolate + NAD+ <=> 5,10-Methylenetetrahydrofolate + NADH + H+ (R07168, EC 1.5.1.54). Catalysed by methylenetetrahydrofolate reductase (NADH): metF (OSH18_14030).
  5,10-Methenyltetrahydrofolate => Folinic acid. Folinic acid <=> 5,10-Methenyltetrahydrofolate + H2O (R02300, EC 2.1.2.10). Catalysed by glycine cleavage system T protein (aminomethyltransferase): gcvT.
  Folinic acid => 5,10-Methenyltetrahydrofolate. ATP + Folinic acid + H+ <=> ADP + Orthophosphate + 5,10-Methenyltetrahydrofolate (R02301, EC 6.3.3.2). Catalysed by 5-formyltetrahydrofolate cyclo-ligase: OSH18_17245.
  5,10-Methenyltetrahydrofolate => Tetrahydrofolate. 5'-Phosphoribosylglycinamide + 5,10-Methenyltetrahydrofolate + H2O <=> 5'-Phosphoribosyl-N-formylglycinamide + Tetrahydrofolate (R04326, EC 2.1.2.2). Catalysed by phosphoribosylglycinamide formyltransferase 1: purN (OSH18_19055).
  10-Formyltetrahydrofolate => Tetrahydrofolate. 10-Formyltetrahydrofolate + H2O <=> Formate + Tetrahydrofolate (R00944, EC 3.5.1.10). Catalysed by formyltetrahydrofolate deformylase: purU (OSH18_01465).
  10-Formyltetrahydrofolate => Tetrahydrofolate. L-Methionyl-tRNA + 10-Formyltetrahydrofolate <=> Tetrahydrofolate + N-Formylmethionyl-tRNA (R03940, EC 2.1.2.9). Catalysed by methionyl-tRNA formyltransferase: fmt (OSH18_10590).
  10-Formyltetrahydrofolate <=> Tetrahydrofolate. 10-Formyltetrahydrofolate + 5'-Phosphoribosylglycinamide <=> Tetrahydrofolate + 5'-Phosphoribosyl-N-formylglycinamide (R04325, EC 2.1.2.2). Catalysed by phosphoribosylglycinamide formyltransferase 1: purN.
  10-Formyltetrahydrofolate <=> Tetrahydrofolate. 10-Formyltetrahydrofolate + 1-(5'-Phosphoribosyl)-5-amino-4-imidazolecarboxamide <=> Tetrahydrofolate + 1-(5'-Phosphoribosyl)-5-formamido-4-imidazolecarboxamide (R04560, EC 2.1.2.3). Catalysed by phosphoribosylaminoimidazolecarboxamide formyltransferase / IMP cyclohydrolase: purH (OSH18_14370).
  Folate => Tetrahydrofolate. Tetrahydrofolate + 2 NAD+ <=> Folate + 2 NADH + 2 H+ (R00937, EC 1.5.1.3). Catalysed by dihydrofolate reductase: folA; dihydrofolate reductase (trimethoprim resistance protein): dfrA1.
  Folate => Tetrahydrofolate. Tetrahydrofolate + 2 NADP+ <=> Folate + 2 NADPH + 2 H+ (R00940, EC 1.5.1.3). Catalysed by dihydrofolate reductase: folA; dihydrofolate reductase (trimethoprim resistance protein): dfrA1.
  Folate <=> Dihydrofolate. Dihydrofolate + NAD+ <=> Folate + NADH + H+ (R02235, EC 1.5.1.3). Catalysed by dihydrofolate reductase: folA; dihydrofolate reductase (trimethoprim resistance protein): dfrA1.
  Folate <=> Dihydrofolate. Dihydrofolate + NADP+ <=> Folate + NADPH + H+ (R02236, EC 1.5.1.3). Catalysed by dihydrofolate reductase: folA; dihydrofolate reductase (trimethoprim resistance protein): dfrA1.

Modules complete in this genome
  Tetrahydrofolate biosynthesis, GTP => THF (M00126)
  Glycine cleavage system (M00621)
